Organism: Fischerella major NIES-592. Proteins placed by automatic annotation (unreviewed entries).

Sub-pathway: sn-glycerol 3-phosphate from glycerol
Step 1 of 1: glycerol kinase (EC 2.7.1.30). Genes: glpK (NIES592_14485, A0A1U7GY39)
  glycerol + ATP = sn-glycerol 3-phosphate + ADP + H(+) [RHEA:21644]

Pathway: glycerol degradation via glycerol kinase pathway (polyol metabolism) in Fischerella major NIES-592.
